# Protein biosynthesis > ribosome biogenesis > small ribosomal subunit (SSU) > SSU proteome > component eS30

Organism: Marchantia polymorpha
Source: MapMan bin assignment (MapMan store resource 538)

Genes assigned to this bin (2):
- mapoly0063s0011
- mapoly0069s0078

Identifier: 17.1.3.1.31
Parent bin: Protein biosynthesis > ribosome biogenesis > small ribosomal subunit (SSU) > SSU proteome
